Organism: Arsukibacterium ikkense. Proteins placed by automatic annotation (unreviewed entries).

Member: enoyl-[acyl-carrier-protein] reductase (NADH) (EC 1.3.1.9); trans-2-enoyl-CoA reductase (NAD(+)) (EC 1.3.1.44). Genes: fabV (WG68_15390, A0A0M2V1C9)
  a 2,3-saturated acyl-[ACP] + NAD(+) = a (2E)-enoyl-[ACP] + NADH + H(+) [RHEA:10240]
  a 2,3-saturated acyl-CoA + NAD(+) = a (2E)-enoyl-CoA + NADH + H(+) [RHEA:18177]
Member: beta-ketoacyl-[acyl-carrier-protein] synthase III (EC 2.3.1.180). Genes: fabH (WG68_16440, A0A0M2V500)
  malonyl-[ACP] + acetyl-CoA + H(+) = 3-oxobutanoyl-[ACP] + CO2 + CoA [RHEA:12080]
Member: 3-hydroxyacyl-[acyl-carrier-protein] dehydratase (EC 4.2.1.59); trans-2-decenoyl-[acyl-carrier-protein] isomerase (EC 5.3.3.14). Genes: fabA (WG68_04370, A0A0M2V7F1)
  a (3R)-hydroxyacyl-[ACP] = a (2E)-enoyl-[ACP] + H2O [RHEA:13097]
  (3R)-hydroxydecanoyl-[ACP] = (2E)-decenoyl-[ACP] + H2O [RHEA:41860]
  (2E)-decenoyl-[ACP] = (3Z)-decenoyl-[ACP] [RHEA:23568]
Member: 3-oxoacyl-[acyl-carrier-protein] reductase (EC 1.1.1.100). Genes: fabG (WG68_16430, A0A0M2V0X4)
  a (3R)-hydroxyacyl-[ACP] + NADP(+) = a 3-oxoacyl-[ACP] + NADPH + H(+) [RHEA:17397]
Member: beta-ketoacyl-[acyl-carrier-protein] synthase I (EC 2.3.1.41). Genes: WG68_01930 (A0A0M2VCT8)
  a fatty acyl-[ACP] + malonyl-[ACP] + H(+) = a 3-oxoacyl-[ACP] + holo-[ACP] + CO2 [RHEA:22836]
  (3Z)-decenoyl-[ACP] + malonyl-[ACP] + H(+) = 3-oxo-(5Z)-dodecenoyl-[ACP] + holo-[ACP] + CO2 [RHEA:54940]
Member: beta-ketoacyl-[acyl-carrier-protein] synthase I (EC 2.3.1.41); beta-ketoacyl-[acyl-carrier-protein] synthase II (EC 2.3.1.179). Genes: WG68_16420 (A0A0M2V1J8)
  a fatty acyl-[ACP] + malonyl-[ACP] + H(+) = a 3-oxoacyl-[ACP] + holo-[ACP] + CO2 [RHEA:22836]
  (9Z)-hexadecenoyl-[ACP] + malonyl-[ACP] + H(+) = 3-oxo-(11Z)-octadecenoyl-[ACP] + holo-[ACP] + CO2 [RHEA:55040]
Other members. Genes: acpP (WG68_16425, A0A0M2V3L1), WG68_10765 (A0A0M2V3S8)

Pathway: fatty acid biosynthesis (lipid metabolism) in Arsukibacterium ikkense.
